Pathway: Fructose and mannose metabolism - Sphingobacterium thalpophilum
KEGG pathway stha00051
Organism: Sphingobacterium thalpophilum (Prokaryotes > Bacteria > Bacteroidota > Sphingobacterium)
Derived from the reference map by orthology, which does not show that the pathway is active here.
Class: Metabolism > Carbohydrate metabolism

[GDP-L-Fuc biosynthesis, GDP-Man => GDP-L-Fuc (module M01016, complete in this genome)]
Step 1: GDP-mannose => GDP-4-dehydro-6-deoxy-D-mannose. GDP-mannose <=> GDP-4-dehydro-6-deoxy-D-mannose + H2O (R00888, EC 4.2.1.47). Catalysed by GDPmannose 4,6-dehydratase: gmd (NCTC11429_00995).
Step 2: GDP-4-dehydro-6-deoxy-D-mannose => GDP-L-fucose. GDP-L-fucose + NADP+ <=> GDP-4-dehydro-6-deoxy-D-mannose + NADPH + H+ (R05692, EC 1.1.1.271). Catalysed by GDP-L-fucose synthase: fcl (NCTC11429_01816).

[GDP-Man biosynthesis, Fru-6P => GDP-Man (module M01000, complete in this genome)]
Step 1: D-Fructose 6-phosphate <=> D-Mannose 6-phosphate. D-Mannose 6-phosphate <=> D-Fructose 6-phosphate (R00772, EC 5.3.1.8). Catalysed by mannose-6-phosphate isomerase: algA_2 (NCTC11429_02361).
Step 2: D-Mannose 6-phosphate <=> D-Mannose 1-phosphate (R01818, EC 5.4.2.8). Catalysed by phosphomannomutase: algC (NCTC11429_00360).
Step 3: D-Mannose 1-phosphate => GDP-mannose. GTP + D-Mannose 1-phosphate <=> Diphosphate + GDP-mannose (R00885, EC 2.7.7.13). Catalysed by mannose-1-phosphate guanylyltransferase: algA_1 (NCTC11429_01427).

[Further reactions]
* D-Fructose => D-Fructose 6-phosphate. ATP + D-Fructose <=> ADP + D-Fructose 6-phosphate (R00760, EC 2.7.1.4). Catalysed by fructokinase: ydjH_1 (NCTC11429_02983).
* D-Fructose 6-phosphate => D-Fructose 1,6-bisphosphate. ATP + D-Fructose 6-phosphate <=> ADP + D-Fructose 1,6-bisphosphate (R00756, EC 2.7.1.11). Catalysed by 6-phosphofructokinase 1: pfkA_1 (NCTC11429_01789), pfkA_2 (NCTC11429_04797).
* D-Fructose 1,6-bisphosphate => D-Fructose 6-phosphate. D-Fructose 1,6-bisphosphate + H2O <=> D-Fructose 6-phosphate + Orthophosphate (R00762, EC 3.1.3.11). Catalysed by fructose-1,6-bisphosphatase I: fbp (NCTC11429_03563).
* D-Fructose 1,6-bisphosphate <=> D-Glyceraldehyde 3-phosphate. D-Fructose 1,6-bisphosphate <=> Glycerone phosphate + D-Glyceraldehyde 3-phosphate (R01068, EC 4.1.2.13). Catalysed by fructose-bisphosphate aldolase, class II: fbaA (NCTC11429_02601); fructose-bisphosphate aldolase, class I: fbaB (NCTC11429_02721).
* D-Glyceraldehyde 3-phosphate <=> Glycerone phosphate (R01015, EC 5.3.1.1). Catalysed by triosephosphate isomerase (TIM): pgk_tpi (NCTC11429_00611).
* D-Fructose 1-phosphate <=> Glycerone phosphate + D-Glyceraldehyde (R02568, EC 4.1.2.13). Catalysed by fructose-bisphosphate aldolase, class II: fbaA; fructose-bisphosphate aldolase, class I: fbaB.
* 1,4-beta-D-Mannan => D-Mannose. 1,4-beta-D-Mannan + (n-1) H2O <=> n D-Mannose (R01332, EC 3.2.1.78). Catalysed by mannan endo-1,4-beta-mannosidase: manA_1 (NCTC11429_04419), manA_2 (NCTC11429_04420).
* Fructan => D-Fructose. Fructan(n+1) + H2O <=> D-Fructose + Fructan(n) (R00879, EC 3.2.1.80). Catalysed by fructan beta-fructosidase: sacC (NCTC11429_02986).
* L-Rhamnose <=> L-Rhamnulose (R02437, EC 5.3.1.14). Catalysed by L-rhamnose isomerase / sugar isomerase: NCTC11429_02132.
* alpha-D-Glucose <=> D-Fructose (R00878, EC 5.3.1.5). Catalysed by xylose isomerase: xylA_1 (NCTC11429_00355).
* L-Fucose <=> L-Fuculose (R03163, EC 5.3.1.25, 5.3.1.3). Catalysed by L-fucose/D-arabinose isomerase: fucI (NCTC11429_00383).
* D-Allose 6-phosphate <=> D-Allulose 6-phosphate (R09030, EC 5.3.1.6). Catalysed by ribose 5-phosphate isomerase B: rpiB (NCTC11429_00705).
* L-Fucose => L-Fucono-1,5-lactone. L-Fucose + NAD+ <=> L-Fucono-1,5-lactone + NADH + H+ (R08926, EC 1.1.1.122). Catalysed by D-threo-aldose 1-dehydrogenase: fdh (NCTC11429_00240), pld1 (NCTC11429_05257).
* L-Fucono-1,5-lactone => L-Fuconate. L-Fucono-1,5-lactone + H2O <=> L-Fuconate (R10689, EC 3.1.1.120). Catalysed by L-fucono-1,5-lactonase: NCTC11429_00387.
* beta-L-Fucopyranose => L-Fucono-1,5-lactone. beta-L-Fucopyranose + NADP+ <=> L-Fucono-1,5-lactone + NADPH + H+ (R13105, EC 1.1.1.435). Catalysed by L-fucose dehydrogenase: fabG_1 (NCTC11429_00386).

[Other genes on the map]
* NCTC11429_00392: Uncharacterized conserved protein [K29028; EC 5.1.3.29]

[Modules complete in this genome]
* GDP-L-Fuc biosynthesis, GDP-Man => GDP-L-Fuc (M01016)
* GDP-Man biosynthesis, Fru-6P => GDP-Man (M01000)
